5-methoxycarbonylmethyl-2-thiouridine-tRNA biosynthesis in Xylaria multiplex

Class: tRNA modification. Proteins placed by automatic annotation (unreviewed entries).

Member: molybdopterin-synthase adenylyltransferase (EC 2.7.7.80); molybdopterin synthase sulfurtransferase (EC 2.8.1.11). Genes: uba4 (GQX73_g9245, A0A7C8ILV5)
  [molybdopterin-synthase sulfur-carrier protein]-C-terminal Gly-Gly + ATP + H(+) = [molybdopterin-synthase sulfur-carrier protein]-C-terminal Gly-Gly-AMP + diphosphate [RHEA:43616]
  [molybdopterin-synthase sulfur-carrier protein]-C-terminal Gly-Gly-AMP + S-sulfanyl-L-cysteinyl-[cysteine desulfurase] + AH2 = [molybdopterin-synthase sulfur-carrier protein]-C-terminal-Gly-aminoethanethioate + L-cysteinyl-[cysteine desulfurase] + A + AMP + 2 H(+) [RHEA:48612]
Member: tRNA carboxymethyluridine synthase (EC 2.3.1.311). Genes: GQX73_g252 (A0A7C8J3N3)
  uridine(34) in tRNA + acetyl-CoA + S-adenosyl-L-methionine + H2O = 5-(carboxymethyl)uridine(34) in tRNA + 5'-deoxyadenosine + L-methionine + CoA + 2 H(+) [RHEA:61020]
Other members. Genes: URM1 (GQX73_g6733, A0A7C8ILQ9), GQX73_g6738 (A0A7C8IUL2), GQX73_g4876 (A0A7C8MM83), NCS6 (GQX73_g10023, A0A7C8MN10), GQX73_g4770 (A0A7C8MRS3), GQX73_g1767 (A0A7C8MZC4), GQX73_g362 (A0A7C8N166)
